Clusters of the STRING functional association network
Organism: Heyndrickxia coagulans

Mixed, incl. Amidase activity, and Prophage tail endopeptidase: AB434_1361, AB434_1362, AB434_1363, AB434_1364, AB434_1365, AB434_1366, AB434_1367, AB434_1368, AB434_1369, AB434_1370, AB434_1371, AB434_1372, AB434_1373, AB434_1374
Amidase activity, and Prophage tail endopeptidase: AB434_1370, AB434_1371, AB434_1372, AB434_1373, AB434_1374
Base-excision repair, and DNA mismatch repair MutS family: AB434_0222, ung, AB434_3099, nth, mutS2, AB434_3733, AB434_3734
Mixed, incl. Bacteriophage HK97-gp10, putative tail-component: AB434_1363, AB434_1364, AB434_1365, AB434_1366, AB434_1367
Mostly uncharacterized, incl. DNA alkylation, and dUTP diphosphatase activity: AB434_1343, AB434_1344, AB434_1345, AB434_1346, AB434_1348, AB434_1349, AB434_1350, AB434_1351, AB434_1352, AB434_1353, AB434_1354, AB434_1355, AB434_1356, AB434_1357, AB434_1358, AB434_1359, AB434_1360
Mixed, incl. dUTP diphosphatase activity, and N-6 DNA Methylase: AB434_1348, AB434_1349, AB434_1350, AB434_1351, AB434_1352, AB434_1353
Mixed, incl. Bacterial regulatory proteins, luxR family, and Extracellular region: AB434_1356, AB434_1357, AB434_1358, AB434_1359, AB434_1360
Mixed, incl. Peptidase M42, domain 2, and DNA strand exchange activity: AB434_1862, AB434_1863, AB434_1864, AB434_1865, AB434_1866, AB434_1867
Mixed, incl. Heparin binding, and Purine nucleobase metabolic process: AB434_0614, AB434_0615, AB434_0616, AB434_2945, AB434_2946, AB434_2947, AB434_2949, AB434_2950, AB434_3044, AB434_3045, AB434_3046, AB434_3047, AB434_3048
Mixed, incl. Heparin binding, and Protein kinase-like domain superfamily: AB434_2945, AB434_2946, AB434_2947, AB434_2949, AB434_2950
Mixed, incl. Acetyltransferase (GNAT) family: AB434_3044, AB434_3045, AB434_3046, AB434_3047, AB434_3048
Mixed, incl. N-acylglucosamine 2-epimerase (GlcNAc 2-epimerase), and Cell outer membrane: AB434_1312, AB434_2067, AB434_2082, AB434_2083, AB434_2084, AB434_2085, AB434_2086, AB434_2087, AB434_2088, AB434_2458, AB434_2459, AB434_2460, AB434_2461, AB434_2462
N-acylglucosamine 2-epimerase (GlcNAc 2-epimerase), and Short-chain dehydrogenase/reductase, conserved site: AB434_2458, AB434_2459, AB434_2460, AB434_2461, AB434_2462
Mixed, incl. Vicinal oxygen chelate (VOC) domain, and S1 domain: AB434_2082, AB434_2083, AB434_2084, AB434_2085, AB434_2086, AB434_2087, AB434_2088
Mixed, incl. Rhomboid family, and Domain of unknown function DUF1648: AB434_3466, AB434_3467, AB434_3468, AB434_3469, AB434_3470, AB434_3709, AB434_3710, AB434_3711, AB434_3712, AB434_3718
Mixed, incl. Rhomboid family: AB434_3466, AB434_3467, AB434_3468, AB434_3469, AB434_3470
Domain of unknown function DUF1648, and Transmembrane helix: AB434_3709, AB434_3710, AB434_3711, AB434_3712, AB434_3718
Mostly uncharacterized, incl. Response to antibiotic, and Chromosome segregation: AB434_0680, AB434_0681, AB434_0682, AB434_1338, AB434_1339, AB434_2437, AB434_2438, AB434_2439, AB434_2440, AB434_2441, AB434_2446, AB434_2447, AB434_2448, AB434_2449, AB434_2450, AB434_2451, AB434_3231, AB434_3232, AB434_4033, AB434_4034, AB434_4035, AB434_4036, AB434_4037
Mostly uncharacterized, incl. Response to antibiotic, and FtsK domain: AB434_2437, AB434_2438, AB434_2439, AB434_2440, AB434_2441, AB434_2446, AB434_2447, AB434_2448, AB434_2449, AB434_2450, AB434_2451, AB434_4033, AB434_4034, AB434_4035, AB434_4036, AB434_4037
Mixed, incl. FtsK domain, and Secretion: AB434_2437, AB434_2446, AB434_2447, AB434_2448, AB434_2449, AB434_2450, AB434_2451
Response to antibiotic, and Membrane raft: AB434_4033, AB434_4034, AB434_4035, AB434_4036, AB434_4037
Mixed, incl. Viral process, and Cro/C1-type helix-turn-helix domain: AB434_0680, AB434_0681, AB434_0682, AB434_1338, AB434_1339, AB434_3231, AB434_3232
Mixed, incl. Globin, and MutM-like, N-terminal: acpS, coaE, AB434_3779, mutM, polA, AB434_3782
Mixed, incl. Liposaccharide metabolic process, and Polysaccharide deacetylase: AB434_0354, AB434_0355, AB434_1717, AB434_1718, AB434_1719, AB434_2470, AB434_2471, AB434_2662, AB434_2663, AB434_2664, AB434_2665, AB434_4079, AB434_4080, AB434_4081, AB434_4082, AB434_4083, AB434_4084, AB434_4085, AB434_4086
Mixed, incl. Enterobacterial common antigen metabolic process, and Polysaccharide deacetylase: AB434_0354, AB434_0355, AB434_2470, AB434_2471, AB434_4079, AB434_4080, AB434_4081, AB434_4082, AB434_4083, AB434_4084, AB434_4085, AB434_4086
Mixed, incl. Enterobacterial common antigen metabolic process, and Acid phosphatase homologues: AB434_4079, AB434_4080, AB434_4081, AB434_4082, AB434_4083, AB434_4084
Mixed, incl. Mannosylation, and NAD(P)-binding Rossmann-like domain: AB434_1717, AB434_1718, AB434_1719, AB434_2662, AB434_2663, AB434_2664, AB434_2665
Mixed, incl. Cold shock, CspA: AB434_3163, AB434_3164, AB434_3165, AB434_3166, AB434_3167
Mixed, incl. Amino acid permease, conserved site, and POT family: AB434_0370, AB434_0371, AB434_0372, AB434_0374, AB434_0489, AB434_0490, AB434_0650, AB434_0651, AB434_0652, AB434_0653, AB434_1576, AB434_1577, AB434_1579, AB434_1580, AB434_1597, AB434_1598, AB434_1631, AB434_1632, AB434_1700, AB434_1702, AB434_1703, AB434_2059, AB434_2060, AB434_2062
Mixed, incl. Amino acid permease, conserved site, and POT family: AB434_0370, AB434_0371, AB434_0372, AB434_0374, AB434_0489, AB434_0490, AB434_0650, AB434_0651, AB434_0652, AB434_0653, AB434_1576, AB434_1577, AB434_1579, AB434_1580, AB434_1597, AB434_1598
Mixed, incl. Amino acid permease, conserved site, and uroporphyrin-III C-methyltransferase activity: AB434_0370, AB434_0371, AB434_0372, AB434_0374, AB434_0489, AB434_0490, AB434_1576, AB434_1577
Mixed, incl. POT family, and Carbohydrate derivative transport: AB434_0650, AB434_0651, AB434_1579, AB434_1580, AB434_1597, AB434_1598
Mixed, incl. Oxidoreductase activity, acting on NAD(P)H, quinone or similar compound as acceptor, and Periplasmic space: AB434_1631, AB434_1632, AB434_1700, AB434_1702, AB434_1703
Mostly uncharacterized, incl. Short-chain dehydrogenase/reductase, conserved site: AB434_2399, AB434_2400, AB434_2401, AB434_2402, AB434_2404, AB434_2405, AB434_2406, AB434_2407
Mixed, incl. DnaD-like domain superfamily, and SANT  SWI3, ADA2, N-CoR and TFIIIB DNA-binding domains: AB434_3221, AB434_3222, AB434_3223, AB434_3224, AB434_3225, AB434_3226
Mixed, incl. Group II intron, maturase-specific domain, and Maintenance of DNA repeat elements: cas2, cas1, AB434_0400, AB434_0401, AB434_0402, AB434_0403, AB434_0404, AB434_0606, AB434_1394, AB434_1443, AB434_1769, AB434_1770, AB434_1771, AB434_1772, AB434_1773, AB434_1817, AB434_2426, AB434_2491, AB434_2492, AB434_2493, AB434_2494, AB434_2495, AB434_2627, AB434_3083, AB434_3262, AB434_3567, AB434_3687
Mixed, incl. Maintenance of DNA repeat elements, and CRISPR-associated protein (Cas_Csd1): cas2, cas1, AB434_0400, AB434_0401, AB434_0402, AB434_0403, AB434_0404, AB434_1394, AB434_1769, AB434_1770, AB434_1771, AB434_1772, AB434_1773, AB434_1817, AB434_2627, AB434_3083, AB434_3567
Mixed, incl. Maintenance of DNA repeat elements, and CRISPR-associated protein (Cas_Csd1): cas2, cas1, AB434_0400, AB434_0401, AB434_0402, AB434_0403, AB434_0404, AB434_1769, AB434_1770, AB434_1771, AB434_1772, AB434_1773
Maintenance of DNA repeat elements, and CRISPR-associated protein (Cas_Csd1): cas2, cas1, AB434_0400, AB434_0401, AB434_0402, AB434_0403
Mixed, incl. CRISPR-associated protein Cas7, and CRISPR-associated protein (Cas_Csd1): AB434_1769, AB434_1770, AB434_1771, AB434_1772, AB434_1773
